Organism: Spongiactinospora rosea. Proteins placed by automatic annotation (unreviewed entries).

Sub-pathway: heme O from protoheme
Step 1 of 1: heme o synthase (EC 2.5.1.141). Genes: ctaB (DP939_17695, A0A366LZP7)
  heme b + (2E,6E)-farnesyl diphosphate + H2O = Fe(II)-heme o + diphosphate [RHEA:28070]

Pathway: heme O biosynthesis (porphyrin-containing compound metabolism) in Spongiactinospora rosea.
